Organism: Rattus norvegicus (translated from human by orthology)
Evidence: text mining, prediction, high-throughput screens or automatic expansion of pathway diagrams; not curated as such by hand

Text-mined or predicted regulation:
1. Atf3 (Cyclic AMP-dependent transcription factor ATF-3) induces transcription of [this gene product] [ExTRI, GEREDB; PMID 18192274]
2. Jun (Transcription factor Jun) induces transcription of [this gene product] [ExTRI, GEREDB; PMID 18192274]
3. Sp1 (Transcription factor Sp1) induces transcription of [this gene product] [ExTRI; PMID 18192274]
4. Transcription factors without a cited paper, each regulates transcription of [this gene product]: A0A8I5ZMQ8, A6IHU9, Egr1 [PAZAR, DoRothEA confidence D]; E2f4 [RegNetwork, TRED, DoRothEA confidence D]

Target: Ecel1
Identifier: A0A8I6AM70